# Mismatch repair - Anaerocellum diazotrophicum
KEGG pathway cdia03430
Organism: Anaerocellum diazotrophicum (Prokaryotes > Bacteria > other Bacillota > Caldicellulosiruptor)
Derived from the reference map by orthology, which does not show that the pathway is active here.
Only part of this genome's gene assignments is listed here.
Class: Genetic Information Processing > Replication and repair

Genes:
* ligA (CaldiYA01_09150): DNA ligase [K01972; EC 6.5.1.2]
* dnaE (CaldiYA01_12470): DNA-directed DNA polymerase [K02337; EC 2.7.7.7]
* dnaN (CaldiYA01_00020): DNA polymerase III subunit beta [K02338; EC 2.7.7.7]
* CaldiYA01_06420: DNA polymerase III subunit delta [K02340; EC 2.7.7.7]
* CaldiYA01_19480: DNA polymerase III subunit delta' [K02341; EC 2.7.7.7]
* dnaX (CaldiYA01_04810): DNA polymerase III subunit gamma\/tau [K02343; EC 2.7.7.7]
* ssb2 (CaldiYA01_04920): single-strand DNA-binding protein [K03111]
* mutS (CaldiYA01_10180): DNA mismatch repair protein MutS [K03555]
* mutL (CaldiYA01_10190): DNA mismatch repair protein MutL [K03572]
* xseA (CaldiYA01_15000): exodeoxyribonuclease 7 large subunit [K03601; EC 3.1.11.6]
* CaldiYA01_14990: hypothetical protein [K03602; EC 3.1.11.6]
* CaldiYA01_00080: hypothetical protein [K03657; EC 5.6.2.4]
* pcrA (CaldiYA01_12220): DNA helicase [K03657; EC 5.6.2.4]
* CaldiYA01_20900: hypothetical protein [K03657; EC 5.6.2.4]
* polC (CaldiYA01_07250): DNA polymerase III PolC-type [K03763; EC 2.7.7.7]
* mutS2 (CaldiYA01_08910): DNA mismatch repair protein MutS2 [K07456]
